GDP-L-fucose biosynthesis via de novo pathway in Nitrosococcus wardiae

Class: Nucleotide-sugar biosynthesis. Proteins placed by automatic annotation (unreviewed entries).

Sub-pathway: GDP-L-fucose from GDP-alpha-D-mannose
Step 2 of 2: GDP-L-fucose synthase (EC 1.1.1.271). Genes: fcl (E3U44_16595, A0A4P7C2P8)
  GDP-beta-L-fucose + NADP(+) = GDP-4-dehydro-alpha-D-rhamnose + NADPH + H(+) [RHEA:18885]
